Pathway: Mismatch repair - Mycoplasma tullyi
KEGG pathway mtuy03430
Organism: Mycoplasma tullyi (Prokaryotes > Bacteria > Mycoplasmatota > Mycoplasma)
The steps and any description are KEGG's general ones. This genome's genes are matched to them by orthology.
Class: Genetic Information Processing > Replication and repair

Genes
* H3143_01790: UvrD-helicase domain-containing protein [K03657; EC 5.6.2.4]
* H3143_03040: single-stranded DNA-binding protein [K03111]
* H3143_01145: DNA polymerase III subunit alpha [K02337; EC 2.7.7.7]
* H3143_00480: PolC-type DNA polymerase III [K03763; EC 2.7.7.7]
* H3143_03455: DNA polymerase III subunit beta [K02338; EC 2.7.7.7]
* dnaX (H3143_02975): DNA polymerase III subunit gamma/tau [K02343; EC 2.7.7.7]
* H3143_02805: DNA polymerase III subunit delta [K02340; EC 2.7.7.7]
* H3143_03425: DNA polymerase III subunit delta' [K02341; EC 2.7.7.7]
* ligA (H3143_03335): NAD-dependent DNA ligase LigA [K01972; EC 6.5.1.2]
